Organism: Sphingobium xenophagum. Proteins placed by automatic annotation (unreviewed entries).

Member: phosphogluconate dehydratase (EC 4.2.1.12). Genes: edd (MBESOW_P1662, A0A401J1A4)
  6-phospho-D-gluconate = 2-dehydro-3-deoxy-6-phospho-D-gluconate + H2O [RHEA:17277]

Pathway: Entner-Doudoroff pathway (carbohydrate metabolism) in Sphingobium xenophagum.
